Organism: Mus musculus (translated from human by orthology)
Evidence: text mining, prediction, high-throughput screens or automatic expansion of pathway diagrams; not curated as such by hand

Text-mined or predicted regulation:
- Transcription factors without a cited paper, each regulates transcription of [this gene product]: Cebpa, Ctcf, E2f1, Egr1, Esr1, Ets1, Fos, Foxa1, Foxp1, Gata3, Hnf4a, Mitf, Sox2, Stat1 [PAZAR, DoRothEA confidence D]; Grhl2, Hsf1, Kdm5b, Klf4, Klf6, Myc, Mycn, Mynn, Myod1, Nfkb2, Nr2f1, Relb, Snai2, Srebf2, Twist1, Zfp273, Zfp457, Zfp58, Zfp595, Zfp708, Zfp738, Zfp85, Znf728 [ReMap, DoRothEA confidence D]; Tfap2c [HOCOMOCO, PAZAR, ReMap, DoRothEA confidence B]; Tp63 [JASPAR, ReMap, DoRothEA confidence C]

Target: Plxna1
Identifier: P70206
Protein name: Plexin-A1